# Protein translocation > mitochondrion > inner mitochondrion membrane TIM translocation system > component Pam18

Organism: Brassica rapa
Source: MapMan bin assignment (PLAZA 5.0)

Genes assigned to this bin (5):
BraA01t04287Z BraA02t04739Z BraA03t09481Z BraA03t11226Z BraA10t45319Z

Identifier: 23.2.3.2
Parent bin: Protein translocation > mitochondrion > inner mitochondrion membrane TIM translocation system
